# Cell cycle organisation > DNA replication > preinitiation > origin recognition complex

Organism: Actinidia chinensis
Source: MapMan bin assignment (PLAZA 5.0)

Cell cycle organisation > DNA replication > preinitiation > origin recognition complex > component ORC1 (1):
Actinidia06336

Cell cycle organisation > DNA replication > preinitiation > origin recognition complex > component ORC2 (1):
Actinidia29866

Cell cycle organisation > DNA replication > preinitiation > origin recognition complex > component ORC3 (1):
Actinidia08766

Cell cycle organisation > DNA replication > preinitiation > origin recognition complex > component ORC5 (2):
Actinidia10039, Actinidia20895

Cell cycle organisation > DNA replication > preinitiation > origin recognition complex > component ORC6 (1):
Actinidia04038

Identifier: 13.2.1.1
Parent bin: Cell cycle organisation > DNA replication > preinitiation
Child terms with annotated genes: Cell cycle organisation > DNA replication > preinitiation > origin recognition complex > component ORC1 (1); Cell cycle organisation > DNA replication > preinitiation > origin recognition complex > component ORC2 (1); Cell cycle organisation > DNA replication > preinitiation > origin recognition complex > component ORC3 (1); Cell cycle organisation > DNA replication > preinitiation > origin recognition complex > component ORC5 (2); Cell cycle organisation > DNA replication > preinitiation > origin recognition complex > component ORC6 (1)
